Pathway: Riboflavin metabolism - Serratia sp. AS12
KEGG pathway srs00740
Organism: Serratia sp. AS12 (Prokaryotes > Bacteria > Enterobacteria > Serratia)
Genes are placed on KEGG's reference pathway by orthology. The organism may not use every step.
Class: Metabolism > Metabolism of cofactors and vitamins

## Riboflavin biosynthesis, plants and bacteria, GTP => riboflavin/FMN/FAD (module M00125, complete in this genome)
1. GTP => 2,5-Diamino-6-(5-phospho-D-ribosylamino)pyrimidin-4(3H)-one. GTP + 4 H2O <=> Formate + 2,5-Diamino-6-(5-phospho-D-ribosylamino)pyrimidin-4(3H)-one + 2 Orthophosphate (R00425, EC 3.5.4.25). Catalysed by GTP cyclohydrolase II: SerAS12_2649.
2. 2,5-Diamino-6-(5-phospho-D-ribosylamino)pyrimidin-4(3H)-one => 5-Amino-6-(5'-phosphoribosylamino)uracil. 2,5-Diamino-6-(5-phospho-D-ribosylamino)pyrimidin-4(3H)-one + H2O <=> 5-Amino-6-(5'-phosphoribosylamino)uracil + Ammonia (R03459, EC 3.5.4.26). Catalysed by diaminohydroxyphosphoribosylaminopyrimidine deaminase / 5-amino-6-(5-phosphoribosylamino)uracil reductase: SerAS12_0985.
3. 5-Amino-6-(5'-phosphoribosylamino)uracil => 5-Amino-6-(5'-phospho-D-ribitylamino)uracil. 5-Amino-6-(5'-phospho-D-ribitylamino)uracil + NADP+ <=> 5-Amino-6-(5'-phosphoribosylamino)uracil + NADPH + H+ (R03458, EC 1.1.1.193). Catalysed by diaminohydroxyphosphoribosylaminopyrimidine deaminase / 5-amino-6-(5-phosphoribosylamino)uracil reductase: SerAS12_0985.
4. 5-Amino-6-(5'-phospho-D-ribitylamino)uracil => 5-Amino-6-(1-D-ribitylamino)uracil. 5-Amino-6-(5'-phospho-D-ribitylamino)uracil + H2O <=> 5-Amino-6-(1-D-ribitylamino)uracil + Orthophosphate (R07280, EC 3.1.3.104). Catalysed by FMN hydrolase / 5-amino-6-(5-phospho-D-ribitylamino)uracil phosphatase: SerAS12_0146.
5. New starting compound: D-Ribulose 5-phosphate => L-3,4-Dihydroxybutan-2-one 4-phosphate. D-Ribulose 5-phosphate <=> L-3,4-Dihydroxybutan-2-one 4-phosphate + Formate (R07281, EC 4.1.99.12). Catalysed by 3,4-dihydroxy 2-butanone 4-phosphate synthase: SerAS12_4395.
6. 5-Amino-6-(1-D-ribitylamino)uracil + L-3,4-Dihydroxybutan-2-one 4-phosphate => 6,7-Dimethyl-8-(D-ribityl)lumazine. 5-Amino-6-(1-D-ribitylamino)uracil + L-3,4-Dihydroxybutan-2-one 4-phosphate <=> 6,7-Dimethyl-8-(D-ribityl)lumazine + 2 H2O + Orthophosphate (R04457, EC 2.5.1.78). Catalysed by 6,7-dimethyl-8-ribityllumazine synthase: SerAS12_0986.
7. 6,7-Dimethyl-8-(D-ribityl)lumazine => Riboflavin. 2 6,7-Dimethyl-8-(D-ribityl)lumazine <=> Riboflavin + 5-Amino-6-(1-D-ribitylamino)uracil (R00066, EC 2.5.1.9). Catalysed by riboflavin synthase: SerAS12_2132.
8. Riboflavin => FMN. ATP + Riboflavin <=> ADP + FMN (R00549, EC 2.7.1.26). Catalysed by riboflavin kinase / FMN adenylyltransferase: SerAS12_0637.
9. FMN => FAD. ATP + FMN <=> Diphosphate + FAD (R00161, EC 2.7.7.2). Catalysed by riboflavin kinase / FMN adenylyltransferase: SerAS12_0637.

## Further reactions
FMN => Riboflavin. FMN + H2O <=> Riboflavin + Orthophosphate (R00548, EC 3.1.3.102, 3.1.3.2). Catalysed by acid phosphatase (class A): SerAS12_3193; FMN hydrolase / 5-amino-6-(5-phospho-D-ribitylamino)uracil phosphatase: SerAS12_0146.
Riboflavin => Reduced riboflavin. Reduced riboflavin + NADP+ <=> Riboflavin + NADPH + H+ (R05707, EC 1.5.1.41). Catalysed by NAD(P)H-flavin reductase: SerAS12_0215.
FMN => Reduced FMN. Reduced FMN + NAD+ <=> FMN + NADH + H+ (R05705, EC 1.5.1.36, 1.5.1.41). Catalysed by flavin reductase (NADH): SerAS12_0571; NAD(P)H-flavin reductase: SerAS12_0215.
Dimethylallyl phosphate + Reduced FMN => Prenylated FMNH2. Dimethylallyl phosphate + Reduced FMN <=> Prenylated FMNH2 + Orthophosphate (R11225, EC 2.5.1.129). Catalysed by flavin prenyltransferase: SerAS12_3526.
FMN => Reduced FMN. Reduced FMN + NADP+ <=> FMN + NADPH + H+ (R05706, EC 1.5.1.38). Catalysed by FMN reductase: SerAS12_1711.
Riboflavin => Reduced riboflavin. Reduced riboflavin + NAD+ <=> Riboflavin + NADH + H+ (R09750, EC 1.5.1.36, 1.5.1.41). Catalysed by flavin reductase (NADH): SerAS12_0571; NAD(P)H-flavin reductase: SerAS12_0215.
FAD => FADH2. FADH2 + NAD+ <=> FAD + NADH + H+ (R09748, EC 1.5.1.36). Catalysed by flavin reductase (NADH): SerAS12_0571.
Dimethylallyl diphosphate => Dimethylallyl phosphate. Dimethylallyl diphosphate + H2O <=> Dimethylallyl phosphate + Orthophosphate (R12896, EC 3.6.1.-). Catalysed by ADP-ribose diphosphatase: SerAS12_4383; phosphatase NudJ: SerAS12_1974.
Prenol => Dimethylallyl phosphate. Prenol + ATP <=> Dimethylallyl phosphate + ADP (R12897, EC 2.7.1.-). Catalysed by hydroxyethylthiazole kinase: SerAS12_3779.

## Compounds on the reference map, across all species
FAD; GTP; FMN; D-Ribulose 5-phosphate; Dimethylallyl diphosphate; Riboflavin; Ribitol; Reduced riboflavin; 5-Amino-6-(5'-phosphoribosylamino)uracil; 2,5-Diamino-6-(5-phospho-D-ribosylamino)pyrimidin-4(3H)-one; FADH2; Prenol; Lumichrome; Reduced FMN; Dimethylbenzimidazole; 6,7-Dimethyl-8-(D-ribityl)lumazine; 5-Amino-6-(5'-phospho-D-ribitylamino)uracil; 5-Amino-6-(1-D-ribitylamino)uracil; 7-Hydroxy-6-methyl-8-ribityllumazine; L-3,4-Dihydroxybutan-2-one 4-phosphate; 2-Amino-5-formylamino-6-(5-phospho-D-ribosylamino)pyrimidin-4(3H)-one; 2,5-Diamino-6-(5-phospho-D-ribitylamino)pyrimidin-4(3H)-one; Dimethylallyl phosphate; Prenylated FMNH2

## Modules complete in this genome
Riboflavin biosynthesis, plants and bacteria, GTP => riboflavin/FMN/FAD (M00125)

## Related pathways
Pentose phosphate pathway; Pentose and glucuronate interconversions; Purine metabolism; Porphyrin metabolism; Terpenoid backbone biosynthesis
